L-homocysteine biosynthesis in Pseudonocardia endophytica

Class: Amino-acid biosynthesis. Proteins placed by automatic annotation (unreviewed entries).

Sub-pathway: L-homocysteine from S-adenosyl-L-homocysteine
Step 1 of 1: adenosylhomocysteinase (EC 3.13.2.1). Genes: ahcY (EV378_5290, A0A4R1HNP2), ahcY (EV378_4517, A0A4V2PHG1)
  S-adenosyl-L-homocysteine + H2O = L-homocysteine + adenosine [RHEA:21708]
